L-proline degradation into L-glutamate in Sphaeramia orbicularis

Class: Amino-acid degradation. Proteins placed by automatic annotation (unreviewed entries).

Sub-pathway: L-glutamate from L-proline
Step 2 of 2: L-glutamate gamma-semialdehyde dehydrogenase (EC 1.2.1.88). Genes: aldh4a1 (A0A672ZBY4)
  L-glutamate 5-semialdehyde + NAD(+) + H2O = L-glutamate + NADH + 2 H(+) [RHEA:30235]
